AGORA2 Streptococcus oralis ERR2221353: Lysine metabolism
Organism: Streptococcus oralis ERR2221353
4 reactions and 3 genes.

1. Acetyl-L,L-diaminopimelate aminotransferase (ACEDIPIT), EC 2.6.1.-
   2-Oxoglutarate + N6-Acetyl-LL-2,6-diaminoheptanedioate <=> N Acetyl L 2 amino 6 oxopimelate + L-glutamate  (cytosol)
   Genes: ERR2221353.contigs.RAST.CDS.680

2. N-acetyl-L,L-diaminopimelate deacetylase irreversible (DAPDAi)
   H2O + N6-Acetyl-LL-2,6-diaminoheptanedioate => LL-2,6-Diaminoheptanedioate + Acetate  (cytosol)
   Genes: ERR2221353.contigs.RAST.CDS.243

3. diaminopimelate decarboxylase (DAPDC), EC 4.1.1.20
   meso-2,6-Diaminoheptanedioate + H+ => CO2 + L-lysine  (cytosol)
   Genes: ERR2221353.contigs.RAST.CDS.1403

4. L-2-Amino-6-oxopimelate conversion to 2,3,4,5-Tetrahydrodipicolinate (spontaneous) (L2A6ODs)
   L-2-Amino-6-oxopimelate => H2O + H+ + 2,3,4,5-Tetrahydrodipicolinate  (cytosol)

Genes: ERR2221353.contigs.RAST.CDS.680, ERR2221353.contigs.RAST.CDS.243, ERR2221353.contigs.RAST.CDS.1403